Nutrient uptake > nitrogen assimilation > nitrate uptake system > nitrate-CPK-NLP signalling network > transcription factor (NLP6/7)
Lotus japonicus, MapMan bin assignment (MapMan store resource 543)

Identifier: 25.1.2.4.2
Parent bin: Nutrient uptake > nitrogen assimilation > nitrate uptake system > nitrate-CPK-NLP signalling network

Genes assigned to this bin (2):
- lotjagi5g1v0299300
- lotjagi2g1v0141400_lc
